# Polyketide sugar unit biosynthesis - Neisseria dumasiana
KEGG pathway ndu00523
Organism: Neisseria dumasiana (Prokaryotes > Bacteria > Betaproteobacteria > Neisseria)
Projected from a reference pathway through KEGG orthologs, so not all of it need apply to this organism.
Class: Metabolism > Metabolism of terpenoids and polyketides

[dTDP-L-Rha biosynthesis, Glc-1P => dTDP-L-Rha (module M00793, complete in this genome)]
1) D-Glucose 1-phosphate => dTDP-glucose. dTTP + D-Glucose 1-phosphate <=> Diphosphate + dTDP-glucose (R02328, EC 2.7.7.24). Catalysed by glucose-1-phosphate thymidylyltransferase: rfbA (LVJ88_08385).
2) dTDP-glucose => dTDP-4-oxo-6-deoxy-D-glucose. dTDP-glucose <=> dTDP-4-oxo-6-deoxy-D-glucose + H2O (R06513, EC 4.2.1.46). Catalysed by dTDP-glucose 4,6-dehydratase: rfbB (LVJ88_08380).
3) dTDP-4-oxo-6-deoxy-D-glucose <=> dTDP-4-dehydro-beta-L-rhamnose (R06514, EC 5.1.3.13). Catalysed by dTDP-4-dehydrorhamnose 3,5-epimerase: rfbC (LVJ88_08395).
4) dTDP-4-dehydro-beta-L-rhamnose => dTDP-L-rhamnose. dTDP-L-rhamnose + NADP+ <=> dTDP-4-dehydro-beta-L-rhamnose + NADPH + H+ (R02777, EC 1.1.1.133). Catalysed by dTDP-4-dehydrorhamnose reductase: rfbD (LVJ88_08390), rfbD (LVJ88_10865).

[Modules complete in this genome]
dTDP-L-Rha biosynthesis, Glc-1P => dTDP-L-Rha (M00793)
